MapMan bin: Chromatin organisation > nucleosome remodeling > CHD chromatin remodeling activities > CHD1-type chromatin remodeling factor (CHR5)
Species: Gossypium hirsutum
Database: MapMan bin assignment (PLAZA 5.0)
Identifier: 12.4.7.1
Parent bin: Chromatin organisation > nucleosome remodeling > CHD chromatin remodeling activities

Genes assigned to this bin (4):
Gohir.A09G111200, Gohir.A13G217600, Gohir.D09G107800, Gohir.D13G221200
